One subsystem of EMBL GEMs Thiomicrospira cyclica ALM1, a genome-scale metabolic model of Thiomicrospira cyclica ALM1: 55 reactions and 3 genes.
The model file names no subsystems; reactions are grouped by the subsystem or pathway that their identifiers have in BiGG, VMH, KEGG or MetaCyc, so a group may be only a fragment of its pathway.

- D-Glycerate 2-phosphate [extracellular space] <-> D-Glycerate 2-phosphate [periplasm]. D Glycerate 2 phosphate transport via diffusion extracellular to periplasm, encoded by WP_013835593.1.
- 3-Phospho-D-glycerate [extracellular space] <-> 3-Phospho-D-glycerate [periplasm]. 3 Phospho D glycerate transport via diffusion extracellular to periplasm, encoded by WP_013835593.1.
- Cis-Aconitate [extracellular space] <-> Cis-Aconitate [periplasm]. Cisaconitat transport via diffusion extracellular to periplasm, encoded by WP_013835593.1.
- Acetate [extracellular space] <-> Acetate [periplasm]. Acetate transport via diffusion (extracellular to periplasm), encoded by WP_013834633.1 or WP_013835560.1.
- Butyrate (n-C4:0) [extracellular space] <-> Butyrate (n-C4:0) [periplasm]. Butyrate transport via diffusion (extracellular to periplasm), encoded by WP_013834633.1 or WP_013835560.1.
- Calcium [extracellular space] <-> Calcium [periplasm]. Calcium (Ca+2) transport via diffusion (extracellular to periplasm) (EC 3.6.3.8), encoded by WP_013834633.1 or WP_013835560.1.
- Cadmium [extracellular space] <-> Cadmium [periplasm]. Cadmium (Cd+2) transport via diffusion (extracellular to periplasm), encoded by WP_013834633.1 or WP_013835560.1.
- Choline [extracellular space] <-> Choline [periplasm]. Choline transport via diffusion (extracellular to periplasm), no gene assigned.
- Cellobiose [extracellular space] <-> Cellobiose [periplasm]. Cellobiose transport transport via diffusion extracellular to periplasm, encoded by WP_013835593.1.
- Cellobiose [periplasm] -> Cellobiose [cytosol]. Cellobiose transport via permease, no gene assigned.
- Chloride [extracellular space] <-> Chloride [periplasm]. Chloride (Cl-1) transport via diffusion (extracellular to periplasm), encoded by WP_013834633.1 or WP_013835560.1.
- CO2 [extracellular space] <-> CO2 [periplasm]. CO2 transport via diffusion (extracellular to periplasm), encoded by WP_013834633.1 or WP_013835560.1.
- Co2+ [extracellular space] <-> Co2+ [periplasm]. Cobalt (Co+2) transport via diffusion (extracellular to periplasm), encoded by WP_013834633.1 or WP_013835560.1.
- Cu2+ [extracellular space] <-> Cu2+ [periplasm]. Copper (Cu+2) transport via diffusion (extracellular to periplasm), encoded by WP_013834633.1 or WP_013835560.1.
- D Arabinose [extracellular space] <-> D Arabinose [periplasm]. D-arabinose transport via diffusion (extracellular to periplasm), encoded by WP_013835593.1.
- Deoxyribose [extracellular space] <-> Deoxyribose [periplasm]. Deoxyribose transport via diffusion extracellular to periplasm, encoded by WP_013835593.1.
- Ethanol [extracellular space] <-> Ethanol [periplasm]. Ethanol transport via diffusion (extracellular to periplasm), encoded by WP_013834633.1 or WP_013835560.1.
- Fe2+ [extracellular space] <-> Fe2+ [periplasm]. Iron (II) transport via diffusion (extracellular to periplasm), encoded by WP_013834633.1 or WP_013835560.1.
- Fe3+ [extracellular space] <-> Fe3+ [periplasm]. Iron (III) transport via diffusion (extracellular to periplasm), encoded by WP_013834633.1 or WP_013835560.1.
- Formamide [extracellular space] <-> Formamide [periplasm]. Formamide transport via diffusion extracellular to periplasm, encoded by WP_013835593.1.
- Formate [extracellular space] <-> Formate [periplasm]. Formate transport via diffusion (extracellular to periplasm), encoded by WP_013834633.1 or WP_013835560.1.
- Sn-Glycero-3-phosphoethanolamine [extracellular space] <-> Sn-Glycero-3-phosphoethanolamine [periplasm]. Glycero-3-phosphoethanolamine transport via diffusion (extracellular to periplasm), no gene assigned.
- D-Gluconate [extracellular space] <-> D-Gluconate [periplasm]. D-gluconate transport via diffusion (extracellular to periplasm), no gene assigned.
- D-Glucose [extracellular space] <-> D-Glucose [periplasm]. Glucose transport via diffusion (extracellular to periplasm), no gene assigned.
- D-Glucuronate [extracellular space] <-> D-Glucuronate [periplasm]. D-glucuronat transport via diffusion (extracellular to periplasm), encoded by WP_013834633.1 or WP_013835560.1.
- Glycerol [extracellular space] <-> Glycerol [periplasm]. Glycerol transport via diffusion (extracellular to periplasm), encoded by WP_013834633.1 or WP_013835560.1.
- H2O [extracellular space] <-> H2O [periplasm]. H2O transport via diffusion (extracellular to periplasm), encoded by WP_013834633.1 or WP_013835560.1 (can also be spontaneous).
- H2 [extracellular space] <-> H2 [periplasm]. Hydrogen transport via diffusion (extracellular to periplasm), encoded by WP_013834633.1 or WP_013835560.1.
- H+ [extracellular space] <-> H+ [periplasm]. Proton transport via diffusion (extracellular to periplasm), encoded by WP_013834633.1 or WP_013835560.1.
- Hypoxanthine [extracellular space] <-> Hypoxanthine [periplasm]. Hypoxanthine transport via diffusion (extracellular to periplasm), encoded by WP_013834633.1 or WP_013835560.1.
- Isocitrate [extracellular space] <-> Isocitrate [periplasm]. Citrate transport via diffusion extracellular to periplasm, encoded by WP_013835593.1.
- L-Isoleucine [extracellular space] <-> L-Isoleucine [periplasm]. L-isoleucine transport via diffusion (extracellular to periplasm), encoded by WP_013834633.1 or WP_013835560.1.
- Potassium [extracellular space] <-> Potassium [periplasm]. Potassium transport via diffusion (extracellular to periplasm), encoded by WP_013834633.1 or WP_013835560.1.
- L-Leucine [extracellular space] <-> L-Leucine [periplasm]. L-leucine transport via diffusion (extracellular to periplasm), encoded by WP_013834633.1 or WP_013835560.1.
- Melibiose [extracellular space] <-> Melibiose [periplasm]. Melibiose transport via diffusion (extracellular to periplasm), no gene assigned.
- Methanol [extracellular space] <-> Methanol [periplasm]. Methanol transport via diffusion (extracellular to periplasm), encoded by WP_013834633.1 or WP_013835560.1.
- Magnesium [extracellular space] <-> Magnesium [periplasm]. Magnesium (Mg+2) transport via diffusion (extracellular to periplasm), encoded by WP_013834633.1 or WP_013835560.1.
- Mn2+ [extracellular space] <-> Mn2+ [periplasm]. Manganese (Mn+2) transport via diffusion (extracellular to periplasm), encoded by WP_013834633.1 or WP_013835560.1.
- Molybdate [extracellular space] <-> Molybdate [periplasm]. Molybdate transport via diffusion (extracellular to periplasm), encoded by WP_013834633.1 or WP_013835560.1.
- Sodium [extracellular space] <-> Sodium [periplasm]. Sodium transport via diffusion (extracellular to periplasm), encoded by WP_013834633.1 or WP_013835560.1.
- Ammonium [extracellular space] <-> Ammonium [periplasm]. Ammonia transport via diffusion (extracellular to periplasm), encoded by WP_013834633.1 or WP_013835560.1 (can also be spontaneous).
- Nickel [extracellular space] <-> Nickel [periplasm]. Nickel transport via diffusion (extracellular to periplasm), encoded by WP_013834633.1 or WP_013835560.1.
- Nitrite [extracellular space] <-> Nitrite [periplasm]. Nitrite transport via diffusion (extracellular to periplasm), encoded by WP_013834633.1 or WP_013835560.1.
- Nitrate [extracellular space] <-> Nitrate [periplasm]. Nitrate transport via diffusion (extracellular to periplasm), encoded by WP_013834633.1 or WP_013835560.1.
- Oxaloacetate [extracellular space] <-> Oxaloacetate [periplasm]. Oxaloacetate transport via diffusion extracellular to periplasm (EC 5.3.2.2), encoded by WP_013835593.1.
- Phosphate [extracellular space] <-> Phosphate [periplasm]. Phosphate transport via diffusion (extracellular to periplasm), encoded by WP_013834633.1 or WP_013835560.1.
- L-Prolinylglycine [extracellular space] <-> L-Prolinylglycine [periplasm]. L-Prolinylglycine transport via diffusion (extracellular to periplasm), no gene assigned.
- Pyruvate [extracellular space] <-> Pyruvate [periplasm]. Pyruvate transport via diffusion (extracellular to periplasm), encoded by WP_013834633.1 or WP_013835560.1.
- Raffinose [extracellular space] <-> Raffinose [periplasm]. Raffinose transport transport via diffusion extracellular to periplasm, encoded by WP_013835593.1.
- Shikimate [extracellular space] <-> Shikimate [periplasm]. Shikimate transport via diffusion (extracellular to periplasm), no gene assigned.
- Sulfate [extracellular space] <-> Sulfate [periplasm]. Sulfate transport via diffusion (extracellular to periplasm), encoded by WP_013834633.1 or WP_013835560.1.
- Tetrathionate [extracellular space] <-> Tetrathionate [periplasm]. Tetrathionate transport via diffusion extracellular to periplasm, encoded by WP_013835593.1.
- Thiosulfate [extracellular space] <-> Thiosulfate [periplasm]. Thiosulfate transport via diffusion (extracellular to periplasm), encoded by WP_013834633.1 or WP_013835560.1.
- L-Valine [extracellular space] <-> L-Valine [periplasm]. L-valine transport via diffusion (extracellular to periplasm), encoded by WP_013834633.1 or WP_013835560.1.
- Zinc [extracellular space] <-> Zinc [periplasm]. Zinc (Zn+2) transport via diffusion (extracellular to periplasm), encoded by WP_013834633.1 or WP_013835560.1.

Subsystem: Transport, Outer Membrane Porin